Pathway: Pantothenate and CoA biosynthesis - Pseudomonas pergaminensis
KEGG pathway ppeg00770
Organism: Pseudomonas pergaminensis (Prokaryotes > Bacteria > other Gammaproteobacteria > Pseudomonas)
Genes are placed on KEGG's reference pathway by orthology. The organism may not use every step.
Only part of this genome's gene assignments is listed here.
Class: Metabolism > Metabolism of cofactors and vitamins

Coenzyme A biosynthesis, pantothenate => CoA (module M00120, complete in this genome):
1. Pantothenate => D-4'-Phosphopantothenate. Reaction R03018.
2. D-4'-Phosphopantothenate => (R)-4'-Phosphopantothenoyl-L-cysteine. CTP + D-4'-Phosphopantothenate + L-Cysteine <=> CMP + Diphosphate + (R)-4'-Phosphopantothenoyl-L-cysteine (R04231, EC 6.3.2.5). Catalysed by phosphopantothenoylcysteine decarboxylase / phosphopantothenate---cysteine ligase: coaBC (KUA23_29275).
3. (R)-4'-Phosphopantothenoyl-L-cysteine => Pantetheine 4'-phosphate. (R)-4'-Phosphopantothenoyl-L-cysteine <=> Pantetheine 4'-phosphate + CO2 (R03269, EC 4.1.1.36). Catalysed by phosphopantothenoylcysteine decarboxylase / phosphopantothenate---cysteine ligase: coaBC.
4. Pantetheine 4'-phosphate <=> Dephospho-CoA. ATP + Pantetheine 4'-phosphate <=> Diphosphate + Dephospho-CoA (R03035, EC 2.7.7.3). Catalysed by pantetheine-phosphate adenylyltransferase: coaD (KUA23_28325).
5. Dephospho-CoA => CoA. ATP + Dephospho-CoA <=> ADP + CoA (R00130, EC 2.7.1.24). Catalysed by dephospho-CoA kinase: coaE (KUA23_04185).

Pyrimidine degradation, uracil => beta-alanine, thymine => 3-aminoisobutanoate (module M00046, complete in this genome):
1. Uracil <=> 5,6-Dihydrouracil. 5,6-Dihydrouracil + NAD+ <=> Uracil + NADH + H+ (R00977, EC 1.3.1.1). Catalysed by dihydropyrimidine dehydrogenase (NAD+) subunit PreT: KUA23_19475; dihydropyrimidine dehydrogenase (NAD+) subunit PreA: preA (KUA23_19480).
2. 5,6-Dihydrouracil => 3-Ureidopropionate. 5,6-Dihydrouracil + H2O <=> 3-Ureidopropionate (R02269, EC 3.5.2.2). Catalysed by dihydropyrimidinase: hydA (KUA23_19470).
3. 3-Ureidopropionate => beta-Alanine. 3-Ureidopropionate + H2O <=> beta-Alanine + CO2 + Ammonia (R00905, EC 3.5.1.6). Catalysed by beta-ureidopropionase / N-carbamoyl-L-amino-acid hydrolase: KUA23_19460, KUA23_19710.
4. New starting compound: Thymine => (R)-5,6-Dihydrothymine. (R)-5,6-Dihydrothymine + NAD+ <=> Thymine + NADH + H+ (R11026, EC 1.3.1.1). Catalysed by dihydropyrimidine dehydrogenase (NAD+) subunit PreT: KUA23_19475; dihydropyrimidine dehydrogenase (NAD+) subunit PreA: preA.
5. (R)-5,6-Dihydrothymine => (R)-3-Ureidoisobutyrate. (R)-5,6-Dihydrothymine + H2O <=> (R)-3-Ureidoisobutyrate (R03055, EC 3.5.2.2). Catalysed by dihydropyrimidinase: hydA.
6. (R)-3-Ureidoisobutyrate => (R)-3-Amino-2-methylpropanoate. (R)-3-Ureidoisobutyrate + H2O <=> (R)-3-Amino-2-methylpropanoate + CO2 + Ammonia (R04666, EC 3.5.1.6). Catalysed by beta-ureidopropionase / N-carbamoyl-L-amino-acid hydrolase: KUA23_19460, KUA23_19710.

Pantothenate biosynthesis, valine/L-aspartate => pantothenate (module M00119, partly present):
1. L-Valine <=> 3-Methyl-2-oxobutanoic acid. L-Valine + 2-Oxoglutarate <=> 3-Methyl-2-oxobutanoic acid + L-Glutamate (R01214, EC 2.6.1.42). Catalysed by branched-chain amino acid aminotransferase: KUA23_19595.
2. 3-Methyl-2-oxobutanoic acid => 2-Dehydropantoate. 5,10-Methylenetetrahydrofolate + 3-Methyl-2-oxobutanoic acid + H2O <=> Tetrahydrofolate + 2-Dehydropantoate (R01226, EC 2.1.2.11). Catalysed by 3-methyl-2-oxobutanoate hydroxymethyltransferase: panB (KUA23_25595).
3. 2-Dehydropantoate <=> (R)-Pantoate. Reaction R02472.
4. New starting compound: L-Aspartate => beta-Alanine. Reaction R00489.
5. (R)-Pantoate + beta-Alanine => Pantothenate. ATP + (R)-Pantoate + beta-Alanine <=> AMP + Diphosphate + Pantothenate (R02473, EC 6.3.2.1). Catalysed by pantoate--beta-alanine ligase: panC (KUA23_25600).

Further reactions:
- 3-Aminopropanal => beta-Alanine. 3-Aminopropanal + NAD+ + H2O <=> beta-Alanine + NADH + H+ (R00904, EC 1.2.1.3). Catalysed by aldehyde dehydrogenase (NAD+): KUA23_14745.
- Pantetheine 4'-phosphate <=> Dephospho-CoA. Dephospho-CoA + H2O <=> Pantetheine 4'-phosphate + AMP (R03036, EC 3.6.1.9). Catalysed by nucleoside triphosphate diphosphatase: mazG (KUA23_21955).
- Pyruvate => (S)-2-Acetolactate. (S)-2-Acetolactate + CO2 <=> 2 Pyruvate (R00226, EC 2.2.1.6). Catalysed by acetolactate synthase I/III small subunit: ilvN (KUA23_25485).
- (S)-2-Acetolactate => (R)-2,3-Dihydroxy-3-methylbutanoate. (R)-2,3-Dihydroxy-3-methylbutanoate + NADP+ <=> (S)-2-Acetolactate + NADPH + H+ (R04439, EC 1.1.1.86). Catalysed by ketol-acid reductoisomerase: ilvC (KUA23_25480).
- (R)-2,3-Dihydroxy-3-methylbutanoate => 3-Methyl-2-oxobutanoic acid. (R)-2,3-Dihydroxy-3-methylbutanoate <=> 3-Methyl-2-oxobutanoic acid + H2O (R04441, EC 4.2.1.9). Catalysed by dihydroxy-acid dehydratase: ilvD (KUA23_28355).

Modules complete in this genome:
- Valine/isoleucine biosynthesis, pyruvate => valine / 2-oxobutanoate => isoleucine (M00019)
- Pyrimidine degradation, uracil => beta-alanine, thymine => 3-aminoisobutanoate (M00046)
- Coenzyme A biosynthesis, pantothenate => CoA (M00120)
